PHAs Metabolism in Roseovarius pacificus DSM 29589
Subsystem of EMBL GEMs Roseovarius pacificus DSM 29589, a genome-scale metabolic model of Roseovarius pacificus DSM 29589. It holds 24 reactions and 2 genes.
The model file names no subsystems; reactions are grouped by the subsystem or pathway that their identifiers have in BiGG, VMH, KEGG or MetaCyc, so a group may be only a fragment of its pathway.

reaction | equation | compartment | EC | gene rule | PMID
3 Hydroxyacyl ACPCoA Transacylase | (R)-3-Hydroxydecanoyl-[acyl-carrier protein] + CoA ⇌ Acyl carrier protein + (R)-Hydroxydecanoyl-CoA | cytosol | - | - | -
3 Hydroxyacyl ACPCoA Transacylase | (R)-3-Hydroxydodecanoyl-[acyl-carrier protein] + CoA ⇌ Acyl carrier protein + (R)-3-Hydroxydodecanoyl-CoA | cytosol | - | - | -
3 Hydroxyacyl ACPCoA Transacylase | (R)-3-Hydroxytetradecanoyl-[acyl-carrier protein] + CoA ⇌ Acyl carrier protein + (R)-3-hydroxytetradecanoyl-coa | cytosol | - | - | -
3 Hydroxyacyl ACPCoA Transacylase | (R)-3-Hydroxyhexanoyl-[acyl-carrier protein] + CoA ⇌ Acyl carrier protein + (R)-Hydroxyhexanoyl-CoA | cytosol | - | - | -
3 Hydroxyacyl ACPCoA Transacylase | (R)-3-Hydroxyoctanoyl-[acyl-carrier protein] + CoA ⇌ Acyl carrier protein + (R)-Hydroxyoctanoyl-CoA | cytosol | - | - | -
PHAPC80 | (R)-Hydroxyoctanoyl-CoA + Medium-chain length Polyhydroxyalkanoate growing. → CoA + C8:0-Medium-chain length Polyhydroxyalkanoate. | cytosol | - | WP_073032735.1 | -
DPHAPC80 | CoA + C8:0-Medium-chain length Polyhydroxyalkanoate. → (R)-Hydroxyoctanoyl-CoA + Medium-chain length Polyhydroxyalkanoate growing. | cytosol | - | - | -
3R  3 Hydroxyacyl CoANADP oxidoreductase | 3-Oxooctanoyl-CoA + H+ + NADPH ⇌ NADP+ + (R)-Hydroxyoctanoyl-CoA | cytosol | 1.1.1.36 | WP_073035230.1 | -
PHAPC100 | (R)-Hydroxydecanoyl-CoA + Medium-chain length Polyhydroxyalkanoate growing. → CoA + C10:0-Medium-chain length Polyhydroxyalkanoate. | cytosol | - | WP_073032735.1 | -
DPHAPC100 | CoA + C10:0-Medium-chain length Polyhydroxyalkanoate. → (R)-Hydroxydecanoyl-CoA + Medium-chain length Polyhydroxyalkanoate growing. | cytosol | - | - | -
3R  3 Hydroxyacyl CoANADP oxidoreductase | 3-Oxodecanoyl-CoA + H+ + NADPH ⇌ NADP+ + (R)-Hydroxydecanoyl-CoA | cytosol | 1.1.1.36 | WP_073035230.1 | -
PHAPC120 | (R)-3-Hydroxydodecanoyl-CoA + Medium-chain length Polyhydroxyalkanoate growing. → CoA + C12:0-Medium-chain length Polyhydroxyalkanoate. | cytosol | - | WP_073032735.1 | -
DPHAPC120 | CoA + C12:0-Medium-chain length Polyhydroxyalkanoate. → (R)-3-Hydroxydodecanoyl-CoA + Medium-chain length Polyhydroxyalkanoate growing. | cytosol | - | - | -
R  Hydroxyacyl CoANADP oxidoreductase | 3-Oxododecanoyl-CoA + H+ + NADPH ⇌ NADP+ + (R)-3-Hydroxydodecanoyl-CoA | cytosol | - | WP_073035230.1 | -
PHAPC121 | (R)-Hydroxydodecanoyl-5-en-CoA + Medium-chain length Polyhydroxyalkanoate growing. → CoA + C12:1-Medium-chain length Polyhydroxyalkanoate. | cytosol | - | WP_073032735.1 | -
DPHAPC121 | CoA + C12:1-Medium-chain length Polyhydroxyalkanoate. → (R)-Hydroxydodecanoyl-5-en-CoA + Medium-chain length Polyhydroxyalkanoate growing. | cytosol | - | - | -
PHAPC140 | (R)-3-hydroxytetradecanoyl-coa + Medium-chain length Polyhydroxyalkanoate growing. → CoA + C14:0-Medium-chain length Polyhydroxyalkanoate. | cytosol | - | WP_073032735.1 | -
DPHAPC140 | CoA + C14:0-Medium-chain length Polyhydroxyalkanoate. → (R)-3-hydroxytetradecanoyl-coa + Medium-chain length Polyhydroxyalkanoate growing. | cytosol | - | - | -
3R  3 Hydroxyacyl CoANADP oxidoreductase | 3-Oxotetradecanoyl-CoA + H+ + NADPH ⇌ NADP+ + (R)-3-hydroxytetradecanoyl-coa | cytosol | 1.1.1.36 | WP_073035230.1 | -
PHAPC141 | (R)-3-hydroxy-cis-myristol-7-eoyl-CoA + Medium-chain length Polyhydroxyalkanoate growing. → CoA + C14:1-Medium-chain length Polyhydroxyalkanoate. | cytosol | - | WP_073032735.1 | -
DPHAPC141 | CoA + C14:1-Medium-chain length Polyhydroxyalkanoate. → (R)-3-hydroxy-cis-myristol-7-eoyl-CoA + Medium-chain length Polyhydroxyalkanoate growing. | cytosol | - | - | -
PHAPC60 | (R)-Hydroxyhexanoyl-CoA + Medium-chain length Polyhydroxyalkanoate growing. → CoA + C6:0-Medium-chain length Polyhydroxyalkanoate | cytosol | - | WP_073032735.1 | -
DPHAPC60 | CoA + C6:0-Medium-chain length Polyhydroxyalkanoate → (R)-Hydroxyhexanoyl-CoA + Medium-chain length Polyhydroxyalkanoate growing. | cytosol | - | - | -
3R  3 Hydroxyacyl CoANADP oxidoreductase | 3-Oxohexanoyl-CoA + H+ + NADPH ⇌ NADP+ + (R)-Hydroxyhexanoyl-CoA | cytosol | 1.1.1.36 | WP_073035230.1 | -